DTTP biosynthesis in Zhengella mangrovi

Class: Pyrimidine metabolism. Proteins placed by automatic annotation (unreviewed entries).

Member: thymidylate synthase (EC 2.1.1.45). Genes: thyA (CSC94_07565, A0A2G1QPY7)
  dUMP + (6R)-5,10-methylene-5,6,7,8-tetrahydrofolate = 7,8-dihydrofolate + dTMP [RHEA:12104]
